# RNA processing > organelle machinery > pre-mRNA splicing > plastidial RNA splicing > group-II intron splicing > splicing factor (CRS1)

Organism: Miscanthus sinensis
Source: MapMan bin assignment (PLAZA 5.0)

Genes assigned to this bin (1):
- Misin07G327100

Identifier: 16.11.4.1.1.8
Parent bin: RNA processing > organelle machinery > pre-mRNA splicing > plastidial RNA splicing > group-II intron splicing
